EMBL GEMs Marinobacterium litorale DSM 23545: 4 hydroxyphenylacetate catabolism
Organism: Marinobacterium litorale DSM 23545
8 reactions and 9 genes.
The model file names no subsystems; reactions are grouped by the subsystem or pathway that their identifiers have in BiGG, VMH, KEGG or MetaCyc, so a group may be only a fragment of its pathway.

reaction | equation | compartment | EC | gene rule | PMID
4HOXPACMOF: 4 hydroxyphenylacetate 3 monooxygenase FADH2 | FADH2 + O2 + 4-Hydroxyphenylacetate → FAD + H2O + 3-4-Dihydroxyphenylacetate | cytosol | 1.14.14.9 | WP_027855334.1 | -
DHPDO: 3 4 dihydroxyphenylacetate 2 3 dioxygenase | O2 + 3-4-Dihydroxyphenylacetate → H+ + 2-Hydroxy-5-carboxymethylmuconate-Semialdehyde | cytosol | 1.13.11.15 | WP_027854861.1 | -
CMCMSAD: 4 carboxy 2 hydroxymuconate 6 semialdehyde dehydrogenase | H2O + NAD+ + 2-Hydroxy-5-carboxymethylmuconate-Semialdehyde → 2 H+ + NADH + 5-Carboxymethyl-2-hydroxymuconate | cytosol | 1.2.1.60 | WP_027854884.1 | -
CMHMI: 5 carboxymethyl 2 hydroxymuconate delta isomerase | 5-Carboxymethyl-2-hydroxymuconate → 5-Carboxy-2-oxohept-3-enedioate | cytosol | 5.3.3.10 | WP_027854890.1 | -
OPTCCL: 5 carboxy 2 oxohept 3 enedioate decarboxylation | H+ + 5-Carboxy-2-oxohept-3-enedioate → CO2 + 2-Hydroxyhepta-2-4-dienedioate | cytosol | - | WP_027854885.1 or WP_027854886.1 | -
2HH24DDH: 2hh24dd hydratase | H2O + 2-Hydroxyhepta-2-4-dienedioate → 4-Hydroxy-2-ketopimelate | cytosol | - | WP_027854888.1 | -
4H2KPILY: 4h2kpi Lyase | 4-Hydroxy-2-ketopimelate → Pyruvate + Succinic semialdehyde | cytosol | 4.1.2.52 | WP_027854887.1 | -
HPA3MO: 4 hydroxyphenylacetate 3 monooxygenase nadh | H+ + NADH + O2 + 4-Hydroxyphenylacetate → H2O + NAD+ + 3-4-Dihydroxyphenylacetate | cytosol | 1.14.14.9 | WP_027853936.1 or WP_027855334.1 | -